A KEGG organism pathway
Organism: Melissococcus plutonius ATCC 35311 (Prokaryotes > Bacteria > Bacilli > Melissococcus)
Projected from a reference pathway through KEGG orthologs, so not all of it need apply to this organism.

Reaction sequence 1
1. L-Glutamate => gamma-L-Glutamyl-L-cysteine. ATP + L-Glutamate + L-Cysteine <=> ADP + Orthophosphate + gamma-L-Glutamyl-L-cysteine (R00894, EC 6.3.2.2). Catalysed by glutamate---cysteine ligase: MPTP_0305.
2. gamma-L-Glutamyl-L-cysteine => Glutathione. ATP + gamma-L-Glutamyl-L-cysteine + Glycine <=> ADP + Orthophosphate + Glutathione (R00497, EC 6.3.2.3). Catalysed by glutamate---cysteine ligase / glutathione synthase: MPTP_0305.

Further reactions
  NADP+ => NADPH. 6-Phospho-D-gluconate + NADP+ <=> D-Ribulose 5-phosphate + CO2 + NADPH + H+ (R01528, EC 1.1.1.44). Catalysed by 6-phosphogluconate dehydrogenase: MPTP_1337.
  NADP+ => NADPH. beta-D-Glucose 6-phosphate + NADP+ <=> D-Glucono-1,5-lactone 6-phosphate + NADPH + H+ (R02736, EC 1.1.1.363, 1.1.1.49). Catalysed by glucose-6-phosphate 1-dehydrogenase: MPTP_0781.

This pathway is Glutathione metabolism - Melissococcus plutonius ATCC 35311.
KEGG pathway mps00480
Class: Metabolism > Metabolism of other amino acids
